Organism: Cucumis sativus L.
Source: MapMan bin assignment (PLAZA 5.0)

Genes assigned to this bin (1):
- CsaV3_3G019580

MapMan bin: Photosynthesis > photophosphorylation > photosystem II > assembly > assembly factor (HCF243)
Identifier: 1.1.1.3.6
Parent bin: Photosynthesis > photophosphorylation > photosystem II > assembly
